Pathway: Lysine biosynthesis - Yersinia hibernica CFS1934
KEGG pathway yhi00300
Organism: Yersinia hibernica CFS1934 (Prokaryotes > Bacteria > Enterobacteria > Yersinia)
Projected from a reference pathway through KEGG orthologs, so not all of it need apply to this organism.
Class: Metabolism > Amino acid metabolism

Lysine biosynthesis, succinyl-DAP pathway, aspartate => lysine (module M00016, complete in this genome)
1) L-Aspartate => 4-Phospho-L-aspartate. ATP + L-Aspartate <=> ADP + 4-Phospho-L-aspartate (R00480, EC 2.7.2.4). Catalysed by aspartate kinase: lysC (D5F51_20480); bifunctional aspartokinase / homoserine dehydrogenase 1: D5F51_03590; bifunctional aspartokinase / homoserine dehydrogenase 2: D5F51_00585.
2) 4-Phospho-L-aspartate => L-Aspartate 4-semialdehyde. L-Aspartate 4-semialdehyde + Orthophosphate + NADP+ <=> 4-Phospho-L-aspartate + NADPH + H+ (R02291, EC 1.2.1.11). Catalysed by aspartate-semialdehyde dehydrogenase: asd (D5F51_21230).
3) L-Aspartate 4-semialdehyde => (2S,4S)-4-Hydroxy-2,3,4,5-tetrahydrodipicolinate. L-Aspartate 4-semialdehyde + Pyruvate <=> (2S,4S)-4-Hydroxy-2,3,4,5-tetrahydrodipicolinate + H2O (R10147, EC 4.3.3.7). Catalysed by 4-hydroxy-tetrahydrodipicolinate synthase: D5F51_15855, D5F51_11155.
4) (2S,4S)-4-Hydroxy-2,3,4,5-tetrahydrodipicolinate => 2,3,4,5-Tetrahydrodipicolinate. 2,3,4,5-Tetrahydrodipicolinate + NAD+ + H2O <=> (2S,4S)-4-Hydroxy-2,3,4,5-tetrahydrodipicolinate + NADH + H+ (R04198, EC 1.17.1.8). Catalysed by 4-hydroxy-tetrahydrodipicolinate reductase: D5F51_03700. Alternatively: 2,3,4,5-Tetrahydrodipicolinate + NADP+ + H2O <=> (2S,4S)-4-Hydroxy-2,3,4,5-tetrahydrodipicolinate + NADPH + H+ (R04199, EC 1.17.1.8). Catalysed by 4-hydroxy-tetrahydrodipicolinate reductase: D5F51_03700.
5) 2,3,4,5-Tetrahydrodipicolinate => N-Succinyl-2-L-amino-6-oxoheptanedioate. Succinyl-CoA + 2,3,4,5-Tetrahydrodipicolinate + H2O <=> CoA + N-Succinyl-2-L-amino-6-oxoheptanedioate (R04365, EC 2.3.1.117). Catalysed by 2,3,4,5-tetrahydropyridine-2,6-dicarboxylate N-succinyltransferase: dapD (D5F51_17225).
6) N-Succinyl-2-L-amino-6-oxoheptanedioate <=> N-Succinyl-LL-2,6-diaminoheptanedioate. N-Succinyl-LL-2,6-diaminoheptanedioate + 2-Oxoglutarate <=> N-Succinyl-2-L-amino-6-oxoheptanedioate + L-Glutamate (R04475, EC 2.6.1.17). Catalysed by acetylornithine/N-succinyldiaminopimelate aminotransferase: D5F51_20930.
7) N-Succinyl-LL-2,6-diaminoheptanedioate => LL-2,6-Diaminoheptanedioate. N-Succinyl-LL-2,6-diaminoheptanedioate + H2O <=> Succinate + LL-2,6-Diaminoheptanedioate (R02734, EC 3.5.1.18). Catalysed by succinyl-diaminopimelate desuccinylase: dapE (D5F51_15810).
8) LL-2,6-Diaminoheptanedioate <=> meso-2,6-Diaminoheptanedioate (R02735, EC 5.1.1.7). Catalysed by diaminopimelate epimerase: D5F51_01030.
9) meso-2,6-Diaminoheptanedioate => L-Lysine. meso-2,6-Diaminoheptanedioate <=> L-Lysine + CO2 (R00451, EC 4.1.1.20). Catalysed by diaminopimelate decarboxylase: D5F51_17435.

Further reactions
meso-2,6-Diaminoheptanedioate => UDP-N-acetylmuramoyl-L-alanyl-gamma-D-glutamyl-meso-2,6-diaminopimelate. ATP + UDP-N-acetylmuramoyl-L-alanyl-D-glutamate + meso-2,6-Diaminoheptanedioate <=> ADP + Orthophosphate + UDP-N-acetylmuramoyl-L-alanyl-gamma-D-glutamyl-meso-2,6-diaminopimelate (R02788, EC 6.3.2.13). Catalysed by UDP-N-acetylmuramoyl-L-alanyl-D-glutamate--2,6-diaminopimelate ligase: D5F51_03925.
UDP-N-acetylmuramoyl-L-alanyl-gamma-D-glutamyl-meso-2,6-diaminopimelate => UDP-N-acetylmuramoyl-L-alanyl-D-glutamyl-6-carboxy-L-lysyl-D-alanyl-D-alanine. ATP + UDP-N-acetylmuramoyl-L-alanyl-gamma-D-glutamyl-meso-2,6-diaminopimelate + D-Alanyl-D-alanine <=> ADP + Orthophosphate + UDP-N-acetylmuramoyl-L-alanyl-D-glutamyl-6-carboxy-L-lysyl-D-alanyl-D-alanine (R04617, EC 6.3.2.10). Catalysed by UDP-N-acetylmuramoyl-tripeptide--D-alanyl-D-alanine ligase: D5F51_03930.
L-Homoserine <=> L-Aspartate 4-semialdehyde. L-Homoserine + NAD+ <=> L-Aspartate 4-semialdehyde + NADH + H+ (R01773, EC 1.1.1.3). Catalysed by bifunctional aspartokinase / homoserine dehydrogenase 1: D5F51_03590; bifunctional aspartokinase / homoserine dehydrogenase 2: D5F51_00585.
L-Homoserine <=> L-Aspartate 4-semialdehyde. L-Homoserine + NADP+ <=> L-Aspartate 4-semialdehyde + NADPH + H+ (R01775, EC 1.1.1.3). Catalysed by bifunctional aspartokinase / homoserine dehydrogenase 1: D5F51_03590; bifunctional aspartokinase / homoserine dehydrogenase 2: D5F51_00585.

Modules complete in this genome
Lysine biosynthesis, succinyl-DAP pathway, aspartate => lysine (M00016)
